Organism: Martelella lutilitoris. Proteins placed by automatic annotation (unreviewed entries).

Sub-pathway: alpha-ribazole from 5,6-dimethylbenzimidazole
Step 1 of 2: nicotinate-nucleotide--dimethylbenzimidazole phosphoribosyltransferase (EC 2.4.2.21). Genes: cobT (FF124_15595, A0A5C4JQL5)
  5,6-dimethylbenzimidazole + nicotinate beta-D-ribonucleotide = alpha-ribazole 5'-phosphate + nicotinate + H(+) [RHEA:11196]

Pathway: alpha-ribazole biosynthesis (nucleoside biosynthesis) in Martelella lutilitoris.
